AGORA2 Slackia faecicanis DSM 17537: Propanoate metabolism
Organism: Slackia faecicanis DSM 17537
3 reactions and 3 genes.

reaction | equation | compartment | EC | gene rule | PMID
Acetoacetyl Coenzyme A:Acetate Coa-Transferase | Acetoacetate + ATP + Coenzyme A -> Acetoacetyl-CoA + AMP + Diphosphate | cytosol | 6.2.1.16 | Slackia_faecicanis_DSM_17537__.RAST.CDS.509 and unknown gene | -
Phosphate acetyltransferase | hydrogenphosphate + Propanoyl-CoA -> Coenzyme A + Propanoyl phosphate | cytosol | 2.3.1.8 | Slackia_faecicanis_DSM_17537__.RAST.CDS.254 | -
Propionate kinase | ADP + Propanoyl phosphate <-> ATP + Propionate | cytosol | 2.7.2.1 | Slackia_faecicanis_DSM_17537__.RAST.CDS.255 | -